Pathway: Novobiocin biosynthesis - Methanosphaera sp. ISO3-F5
KEGG pathway meis00401
Organism: Methanosphaera sp. ISO3-F5 (Prokaryotes > Archaea > Methanobacteriota > Methanosphaera)
Genes are placed on KEGG's reference pathway by orthology. The organism may not use every step.
Class: Metabolism > Biosynthesis of other secondary metabolites

## Reactions
  L-Tyrosine <=> 3-(4-Hydroxyphenyl)pyruvate. L-Tyrosine + 2-Oxoglutarate <=> 3-(4-Hydroxyphenyl)pyruvate + L-Glutamate (R00734, EC 2.6.1.1, 2.6.1.9). Catalysed by aspartate aminotransferase: PXD04_07205; histidinol-phosphate aminotransferase: hisC (PXD04_00550).
  Prephenate => 3-(4-Hydroxyphenyl)pyruvate. Prephenate + NAD+ <=> 3-(4-Hydroxyphenyl)pyruvate + CO2 + NADH + H+ (R01728, EC 1.3.1.12). Catalysed by prephenate dehydrogenase: PXD04_02200, PXD04_07850.
